Psychrobacter_glaciei_S2_bc02_testmultiplegenomes (TheMEMOLab/SalmonMicrobialGenomeAtlas_SMGA), a genome-scale metabolic model of Psychrobacter glaciei: subsystems with one or two reactions
The model file names no subsystems; reactions are grouped by the subsystem or pathway that their identifiers have in BiGG, VMH, KEGG or MetaCyc, so a group may be only a fragment of its pathway.

1. diphosphate phosphohydrolase, EC 3.6.1.1
   H2O + Diphosphate -> H+ + 2 Phosphate  (cytosol)
   Genes: Psychrobacter_glaciei_S2_bc02__testmultiplegenomes.RAST.CDS.725
Subsystem: (aminomethyl)phosphonate degradation

1. Fe2 plus NAD plus oxidoreductase, EC 1.16.1.7
   H+ + 2 Fe2+ + NAD+ <-> 2 Iron (Fe3+) + NADH  (cytosol)
   Genes: unknown gene
Subsystem: iron reduction and absorption

1. pyruvate NAD plus 2 oxidoreductase CoA acetylating, EC 1.2.1.-, 1.2.1.M10, 1.2.4.1
   Pyruvate + NAD+ + CoA -> CO2 + NADH + Acetyl-CoA  (cytosol)
   Genes: (Psychrobacter_glaciei_S2_bc02__testmultiplegenomes.RAST.CDS.3100 or Psychrobacter_glaciei_S2_bc02__testmultiplegenomes.RAST.CDS.3099) or Psychrobacter_glaciei_S2_bc02__testmultiplegenomes.RAST.CDS.766 or Psychrobacter_glaciei_S2_bc02__testmultiplegenomes.RAST.CDS.765
Subsystem: pyruvate fermentation to acetate and lactate I

1. pyruvate carboxy lyase acetaldehyde forming, EC 4.1.1.1
   H+ + Pyruvate -> CO2 + Acetaldehyde  (cytosol)
   Genes: Psychrobacter_glaciei_S2_bc02__testmultiplegenomes.RAST.CDS.3158
Subsystem: pyruvate fermentation to ethanol II

1. acetyl CoA phosphate acetyltransferase, EC 2.3.1.8
   Phosphate + Acetyl-CoA <-> CoA + Acetyl phosphate  (cytosol)
   Genes: Psychrobacter_glaciei_S2_bc02__testmultiplegenomes.RAST.CDS.2310 or Psychrobacter_glaciei_S2_bc02__testmultiplegenomes.RAST.CDS.2311
2. ATP acetate phosphotransferase, EC 2.7.2.1, 2.7.2.15
   ATP + Acetate <-> ADP + Acetyl phosphate  (cytosol)
   Genes: Psychrobacter_glaciei_S2_bc02__testmultiplegenomes.RAST.CDS.2313 or Psychrobacter_glaciei_S2_bc02__testmultiplegenomes.RAST.CDS.2312
Subsystem: Taurine and hypotaurine metabolism

1. superoxide superoxide oxidoreductase, EC 1.15.1.1
   O2 + Hydrogen peroxide -> 2 H+ + 2 Superoxide anion  (cytosol)
   Genes: Psychrobacter_glaciei_S2_bc02__testmultiplegenomes.RAST.CDS.1237 or Psychrobacter_glaciei_S2_bc02__testmultiplegenomes.RAST.CDS.1641
Subsystem: superoxide radicals degradation

1. UTP alpha D glucose 1 phosphate uridylyltransferase, EC 2.7.7.9
   UTP + D-Glucose 1-phosphate -> Diphosphate + UDPglucose  (cytosol)
   Genes: Psychrobacter_glaciei_S2_bc02__testmultiplegenomes.RAST.CDS.2153 or Psychrobacter_glaciei_S2_bc02__testmultiplegenomes.RAST.CDS.2154
2. UDP glucose NAD plus 6 oxidoreductase, EC 1.1.1.22
   H2O + 2 NAD+ + UDPglucose <-> 3 H+ + 2 NADH + UDP-D-glucuronate  (cytosol)
   Genes: Psychrobacter_glaciei_S2_bc02__testmultiplegenomes.RAST.CDS.135 or Psychrobacter_glaciei_S2_bc02__testmultiplegenomes.RAST.CDS.2156
Subsystem: Pentose and glucuronate interconversions

1. UDP glucose 4 epimerase, EC 5.1.3.2
   UDPglucose <-> UDPgalactose  (cytosol)
   Genes: Psychrobacter_glaciei_S2_bc02__testmultiplegenomes.RAST.CDS.232
Subsystem: Galactose metabolism

1. alanine racemase, EC 5.1.1.1
   L-Alanine <-> D-Alanine  (cytosol)
   Genes: Psychrobacter_glaciei_S2_bc02__testmultiplegenomes.RAST.CDS.669
2. D alanine D alanine ligase ADP forming, EC 6.3.2.4
   ATP + 2 D-Alanine -> H+ + ADP + Phosphate + D-Alanyl-D-alanine  (cytosol)
   Genes: Psychrobacter_glaciei_S2_bc02__testmultiplegenomes.RAST.CDS.1401
Subsystem: D-Alanine metabolism

1. Succinate acceptor oxidoreductase, EC 1.3.99.1
   H+ + FAD + Succinate -> Fumarate + FADH2  (cytosol)
   Genes: (Psychrobacter_glaciei_S2_bc02__testmultiplegenomes.RAST.CDS.2133 or Psychrobacter_glaciei_S2_bc02__testmultiplegenomes.RAST.CDS.2134) or Psychrobacter_glaciei_S2_bc02__testmultiplegenomes.RAST.CDS.2132
2. propanoyl CoA NADP plus 2 oxidoreductase, EC 1.3.1.-, 1.3.1.84
   NADPH + Propenoyl-CoA <-> NADP+ + Propanoyl-CoA  (cytosol)
   Genes: Psychrobacter_glaciei_S2_bc02__testmultiplegenomes.RAST.CDS.1997
Subsystem: Carbon fixation pathways in prokaryotes

1. salicylate NADH oxygen oxidoreductase 1 hydroxylating decarboxylating, EC 1.14.13.1
   2 H+ + O2 + NADH + Salicylate -> H2O + CO2 + NAD+ + Catechol  (cytosol)
   Genes: Psychrobacter_glaciei_S2_bc02__testmultiplegenomes.RAST.CDS.1064
Subsystem: Dioxin degradation

1. adenosine 3 5 bisphosphate sulfite oxidized thioredoxin oxidoreductase 3 phosphoadenosine 5 phosphosulfate forming, EC 1.8.4.8
   Reduced thioredoxin + 3'-Phosphoadenylyl sulfate -> H+ + Sulfite + Oxidized thioredoxin + Adenosine 3',5'-bisphosphate  (cytosol)
   Genes: Psychrobacter_glaciei_S2_bc02__testmultiplegenomes.RAST.CDS.569 or Psychrobacter_glaciei_S2_bc02__testmultiplegenomes.RAST.CDS.1721
2. hydrogen sulfide NADP plus oxidoreductase, EC 1.8.1.2, 1.8.2.2
   3 H+ + 3 NADPH + Sulfite -> 3 H2O + 3 NADP+ + Hydrogen sulfide  (cytosol)
   Genes: Psychrobacter_glaciei_S2_bc02__testmultiplegenomes.RAST.CDS.567
Subsystem: Sulfur metabolism

1. Propanoate CoA ligase AMP forming, EC 6.2.1.1, 6.2.1.17
   ATP + CoA + Propionate (n-C3:0) -> H+ + Diphosphate + AMP + Propanoyl-CoA  (cytosol)
   Genes: Psychrobacter_glaciei_S2_bc02__testmultiplegenomes.RAST.CDS.50
Subsystem: beta-alanine biosynthesis II

1. D Fructose 6 phosphate D glyceraldehyde 3 phosphate glycolaldehyde transferase, EC 2.2.1.1
   D-Fructose 6-phosphate + Glyceraldehyde 3-phosphate <-> D-Erythrose 4-phosphate + D-Xylulose 5-phosphate  (cytosol)
   Genes: Psychrobacter_glaciei_S2_bc02__testmultiplegenomes.RAST.CDS.1179
2. Sedoheptulose 1 7 bisphosphate D glyceraldehyde 3 phosphate lyase, EC 4.1.2.-, 4.1.2.13
   Sedoheptulose 1,7-bisphosphate <-> Dihydroxyacetone phosphate + D-Erythrose 4-phosphate  (cytosol)
   Genes: Psychrobacter_glaciei_S2_bc02__testmultiplegenomes.RAST.CDS.2973 or Psychrobacter_glaciei_S2_bc02__testmultiplegenomes.RAST.CDS.2106
Subsystem: Carbon fixation in photosynthetic organisms

1. 1D myo Inositol 1 phosphate phosphohydrolase, EC 3.1.3.25
   H2O + 1D-myo-Inositol 1-phosphate -> Phosphate + Myo-Inositol  (cytosol)
   Genes: Psychrobacter_glaciei_S2_bc02__testmultiplegenomes.RAST.CDS.2355 or Psychrobacter_glaciei_S2_bc02__testmultiplegenomes.RAST.CDS.2356
2. 1D myo Inositol 4 phosphate phosphohydrolase, EC 3.1.3.25
   H2O + 1D-myo-Inositol 4-phosphate -> Phosphate + Myo-Inositol  (cytosol)
   Genes: Psychrobacter_glaciei_S2_bc02__testmultiplegenomes.RAST.CDS.2355 or Psychrobacter_glaciei_S2_bc02__testmultiplegenomes.RAST.CDS.2356
Subsystem: Inositol phosphate metabolism

1. Acetoacetate CoA ligase AMP forming, EC 6.2.1.16
   ATP + CoA + Acetoacetate -> H+ + Diphosphate + AMP + Acetoacetyl-CoA  (cytosol)
   Genes: (Psychrobacter_glaciei_S2_bc02__testmultiplegenomes.RAST.CDS.2476 or Psychrobacter_glaciei_S2_bc02__testmultiplegenomes.RAST.CDS.2479 or Psychrobacter_glaciei_S2_bc02__testmultiplegenomes.RAST.CDS.2478) and (Psychrobacter_glaciei_S2_bc02__testmultiplegenomes.RAST.CDS.901 or Psychrobacter_glaciei_S2_bc02__testmultiplegenomes.RAST.CDS.2228 or Psychrobacter_glaciei_S2_bc02__testmultiplegenomes.RAST.CDS.2286 or Psychrobacter_glaciei_S2_bc02__testmultiplegenomes.RAST.CDS.1550 or Psychrobacter_glaciei_S2_bc02__testmultiplegenomes.RAST.CDS.151 or Psychrobacter_glaciei_S2_bc02__testmultiplegenomes.RAST.CDS.150 or Psychrobacter_glaciei_S2_bc02__testmultiplegenomes.RAST.CDS.902 or Psychrobacter_glaciei_S2_bc02__testmultiplegenomes.RAST.CDS.1551)
2. R03544, EC 1.1.1.-
   H+ + NADH + Butanal -> NAD+ + Butanol  (cytosol)
   Genes: Psychrobacter_glaciei_S2_bc02__testmultiplegenomes.RAST.CDS.37
Subsystem: Butanoate metabolism

1. 4 fumarylacetoacetate fumarylhydrolase, EC 3.7.1.2
   H+ + Fumarate + Acetoacetate <-> H2O + 4 Fumarylacetoacetate  (cytosol)
   Genes: Psychrobacter_glaciei_S2_bc02__testmultiplegenomes.RAST.CDS.209 or Psychrobacter_glaciei_S2_bc02__testmultiplegenomes.RAST.CDS.2465
2. 5 Carboxymethyl 2 hydroxymuconate delta2 delta4 2 oxo delta3 isomerase, EC 5.3.3.10
   5cm2hmu <-> 5c2o3ed  (cytosol)
   Genes: Psychrobacter_glaciei_S2_bc02__testmultiplegenomes.RAST.CDS.2187
Subsystem: Tyrosine metabolism

1. D arabinose 5 phosphate aldose ketose isomerase, EC 5.3.1.13
   D-Arabinose 5-phosphate <-> D-Ribulose 5-phosphate  (cytosol)
   Genes: Psychrobacter_glaciei_S2_bc02__testmultiplegenomes.RAST.CDS.800
Subsystem: superpathway of (Kdo)2-lipid A biosynthesis

1. D mannose 6 phosphate 1 6 phosphomutase, EC 5.4.2.8
   D-Mannose 6-phosphate <-> D-Mannose 1-phosphate  (cytosol)
   Genes: Psychrobacter_glaciei_S2_bc02__testmultiplegenomes.RAST.CDS.2821 or Psychrobacter_glaciei_S2_bc02__testmultiplegenomes.RAST.CDS.2157
2. D Fructose 1 phosphate D glyceraldehyde 3 phosphate lyase, EC 4.1.2.13
   D-Fructose 1-phosphate <-> Dihydroxyacetone phosphate + D-Glyceraldehyde  (cytosol)
   Genes: Psychrobacter_glaciei_S2_bc02__testmultiplegenomes.RAST.CDS.2973
Subsystem: Fructose and mannose metabolism

1. L Aspartate 4 semialdehyde hydro lyase adding pyruvate and cyclizing, EC 4.2.1.52
   Pyruvate + L-Aspartate 4-semialdehyde -> 2 H2O + H+ + 2,3-Dihydrodipicolinate  (cytosol)
   Genes: Psychrobacter_glaciei_S2_bc02__testmultiplegenomes.RAST.CDS.2208 or Psychrobacter_glaciei_S2_bc02__testmultiplegenomes.RAST.CDS.2207
Subsystem: L-lysine biosynthesis I

1. isobutyryl CoA dehydrogenase, EC 1.3.8.-
   FADH2 + 2-Methylprop-2-enoyl-CoA -> H+ + FAD + Isobutyryl-CoA  (cytosol)
   Genes: Psychrobacter_glaciei_S2_bc02__testmultiplegenomes.RAST.CDS.53
Subsystem: L-valine degradation I

1. Hg NADP plus oxidoreductase, EC 1.16.1.1
   NADP+ + hg <-> H+ + NADPH + Mercury charged 2  (cytosol)
   Genes: Psychrobacter_glaciei_S2_bc02__testmultiplegenomes.RAST.CDS.228 or Psychrobacter_glaciei_S2_bc02__testmultiplegenomes.RAST.CDS.229
Subsystem: phenylmercury acetate degradation

1. 4 Nitrophenyl phosphate phosphohydrolase, EC 3.1.3.1, 3.1.3.2, 3.1.3.41
   H2O + 4-nitrophenyl phosphate(2-) -> Phosphate + 4-Nitrophenol  (cytosol)
   Genes: Psychrobacter_glaciei_S2_bc02__testmultiplegenomes.RAST.CDS.1928 or Psychrobacter_glaciei_S2_bc02__testmultiplegenomes.RAST.CDS.1929 or Psychrobacter_glaciei_S2_bc02__testmultiplegenomes.RAST.CDS.73
Subsystem: Aminobenzoate degradation

1. Isochorismate pyruvate hydrolase, EC 3.3.2.1
   H2O + Isochorismate -> Pyruvate + 2,3-Dihydro-2,3-dihydroxybenzoate  (cytosol)
   Genes: Psychrobacter_glaciei_S2_bc02__testmultiplegenomes.RAST.CDS.2046 or Psychrobacter_glaciei_S2_bc02__testmultiplegenomes.RAST.CDS.1633
Subsystem: Biosynthesis of siderophore group nonribosomal peptides

1. ATP selenide water phosphotransferase, EC 2.7.9.3
   ATP + H2O + Selenide -> 2 H+ + Phosphate + AMP + Selenophosphate  (cytosol)
   Genes: Psychrobacter_glaciei_S2_bc02__testmultiplegenomes.RAST.CDS.3055
Subsystem: Selenocompound metabolism

1. epsilon Caprolactone lactonohydrolase, EC 3.1.1.-, 3.1.1.17
   H2O + h6lactn <-> H+ + 6hdxyhxnt  (cytosol)
   Genes: Psychrobacter_glaciei_S2_bc02__testmultiplegenomes.RAST.CDS.298
Subsystem: Caprolactam degradation

1. R03758
   H+ + L-2-Amino-3-oxobutanoate -> CO2 + Aminoacetone  (cytosol)
   Genes: Psychrobacter_glaciei_S2_bc02__testmultiplegenomes.RAST.CDS.1683
Subsystem: aminopropanol phosphate biosynthesis II

1. 2 5 Dihydro 5 oxofuran 2 acetate lyase decyclizing, EC 5.5.1.1
   Mucolactone <-> H+ + Cis,cis-Muconate  (cytosol)
   Genes: Psychrobacter_glaciei_S2_bc02__testmultiplegenomes.RAST.CDS.268
2. 5 oxo 2 5 dihydrofuran 2 acetate delta3 delat2 isomerase, EC 5.3.3.4
   Mucolactone <-> 5-Oxo-4,5-dihydrofuran-2-acetate  (cytosol)
   Genes: Psychrobacter_glaciei_S2_bc02__testmultiplegenomes.RAST.CDS.267
Subsystem: catechol degradation to beta-ketoadipate

1. 5 Glutamyl peptide amino acid 5 glutamyltransferase, EC 2.3.2.2
   L-Glutamate + L-3-Cyanoalanine <-> H2O + Gamma-Glutamyl-beta-cyanoalanine  (cytosol)
   Genes: Psychrobacter_glaciei_S2_bc02__testmultiplegenomes.RAST.CDS.189 or Psychrobacter_glaciei_S2_bc02__testmultiplegenomes.RAST.CDS.190
Subsystem: Cyanoamino acid metabolism

1. R04293
   2 Amino 3 carboxymuconate semialdehyde -> H2O + Quinolinate  (cytosol)
   Genes: unknown gene
Subsystem: Tryptophan metabolism

1. Farnesyl diphosphate Isopentenyl diphosphate farnesyl cistransferase, EC 2.5.1.-
   Isopentenyl diphosphate + Farnesyl diphosphate -> H+ + Diphosphate + Trans,trans,cis-Geranylgeranyl diphosphate  (cytosol)
   Genes: Psychrobacter_glaciei_S2_bc02__testmultiplegenomes.RAST.CDS.1121
Subsystem: rubber biosynthesis

1. 1 hydroxy 2 naphthoate NADH oxygen oxidoreductase 2 hydroxylating decarboxylating, EC 1.14.13.1, 1.14.13.135
   2 H+ + O2 + NADH + 1h2npt -> H2O + CO2 + NAD+ + 12npthldl  (cytosol)
   Genes: Psychrobacter_glaciei_S2_bc02__testmultiplegenomes.RAST.CDS.1064
Subsystem: Polycyclic aromatic hydrocarbon degradation

1. S hydroxymethylglutathione NADP plus oxidoreductase, EC 1.1.1.284
   NADP+ + Hydroxymethylglutathione <-> H+ + NADPH + S-Formylglutathione  (cytosol)
   Genes: Psychrobacter_glaciei_S2_bc02__testmultiplegenomes.RAST.CDS.1291 or Psychrobacter_glaciei_S2_bc02__testmultiplegenomes.RAST.CDS.1290
Subsystem: formaldehyde oxidation II (glutathione-dependent)

1. S adenosyl L methionine uroporphyrinogen III C methyltransferase, EC 2.1.1.107
   S-Adenosyl-L-methionine + Uroporphyrinogen III <-> H+ + S-Adenosyl-L-homocysteine + pre1  (cytosol)
   Genes: Psychrobacter_glaciei_S2_bc02__testmultiplegenomes.RAST.CDS.570 or Psychrobacter_glaciei_S2_bc02__testmultiplegenomes.RAST.CDS.242
2. S adenosyl L methionine precorrin 1 C methyltransferase, EC 2.1.1.107
   S-Adenosyl-L-methionine + pre1 <-> S-Adenosyl-L-homocysteine + Dihydrosirohydrochlorin  (cytosol)
   Genes: Psychrobacter_glaciei_S2_bc02__testmultiplegenomes.RAST.CDS.242 or Psychrobacter_glaciei_S2_bc02__testmultiplegenomes.RAST.CDS.570
Subsystem: adenosylcobalamin biosynthesis II (aerobic)

1. acyl coenzyme A ligase, EC 6.2.1.3
   ATP + CoA + Tetradecanoate (n-C14:0) -> H+ + Diphosphate + AMP + Tetradecanoyl-CoA (n-C14:0CoA)  (cytosol)
   Genes: Psychrobacter_glaciei_S2_bc02__testmultiplegenomes.RAST.CDS.1550 or Psychrobacter_glaciei_S2_bc02__testmultiplegenomes.RAST.CDS.2286 or Psychrobacter_glaciei_S2_bc02__testmultiplegenomes.RAST.CDS.2228 or Psychrobacter_glaciei_S2_bc02__testmultiplegenomes.RAST.CDS.901 or Psychrobacter_glaciei_S2_bc02__testmultiplegenomes.RAST.CDS.151 or Psychrobacter_glaciei_S2_bc02__testmultiplegenomes.RAST.CDS.150 or Psychrobacter_glaciei_S2_bc02__testmultiplegenomes.RAST.CDS.902 or Psychrobacter_glaciei_S2_bc02__testmultiplegenomes.RAST.CDS.1551
2. acyl coenzyme A ligase, EC 6.2.1.3
   ATP + CoA + Octadecanoate (n-C18:0) -> H+ + Diphosphate + AMP + Stearoyl-CoA (n-C18:0CoA)  (cytosol)
   Genes: Psychrobacter_glaciei_S2_bc02__testmultiplegenomes.RAST.CDS.1551 or Psychrobacter_glaciei_S2_bc02__testmultiplegenomes.RAST.CDS.150 or Psychrobacter_glaciei_S2_bc02__testmultiplegenomes.RAST.CDS.902 or Psychrobacter_glaciei_S2_bc02__testmultiplegenomes.RAST.CDS.151 or Psychrobacter_glaciei_S2_bc02__testmultiplegenomes.RAST.CDS.2228 or Psychrobacter_glaciei_S2_bc02__testmultiplegenomes.RAST.CDS.1550 or Psychrobacter_glaciei_S2_bc02__testmultiplegenomes.RAST.CDS.2286 or Psychrobacter_glaciei_S2_bc02__testmultiplegenomes.RAST.CDS.901
Subsystem: long-chain fatty acid activation

1. ATP lipoate adenylyltransferase, EC 2.7.7.63
   ATP + Lipoate -> Diphosphate + Lipoyl-AMP(1-)  (cytosol)
   Genes: Psychrobacter_glaciei_S2_bc02__testmultiplegenomes.RAST.CDS.2270
2. ATP lipoate adenylyltransferase, EC 2.7.7.63
   ATP + Lipoate -> Diphosphate + Lipoyl-AMP(1-)  (cytosol)
   Genes: Psychrobacter_glaciei_S2_bc02__testmultiplegenomes.RAST.CDS.2270
Subsystem: Lipoic acid metabolism

1. 3 hydroxy 3 4 methylpent 3 en 1 ylglutaryl CoA acetate lyase 7 methyl 3 oxooct 6 enoyl CoA forming, EC 4.1.3.26, 4.1.3.4
   3hgcoa <-> Acetate + 7moonlcoa  (cytosol)
   Genes: Psychrobacter_glaciei_S2_bc02__testmultiplegenomes.RAST.CDS.2484
Subsystem: Geraniol degradation

1. acyl acyl carrier protein synthetase n C10 0, EC 6.2.1.20
   ATP + ACP + Decanoate (n-C10:0) -> H+ + Diphosphate + AMP + Decanoyl-ACP (n-C10:0ACP)  (cytosol)
   Genes: Psychrobacter_glaciei_S2_bc02__testmultiplegenomes.RAST.CDS.2749
Subsystem: 9-decynoate biosynthesis

1. F1 ATPase, EC 3.6.3.14, 7.1.2.2
   ADP [cytosol] + Phosphate [cytosol] + 4 H+ [extracellular space] <-> ATP [cytosol] + H2O [cytosol] + 3 H+ [cytosol]
   Genes: Psychrobacter_glaciei_S2_bc02__testmultiplegenomes.RAST.CDS.1767 or Psychrobacter_glaciei_S2_bc02__testmultiplegenomes.RAST.CDS.1768 or (Psychrobacter_glaciei_S2_bc02__testmultiplegenomes.RAST.CDS.1766 and (Psychrobacter_glaciei_S2_bc02__testmultiplegenomes.RAST.CDS.1763 or Psychrobacter_glaciei_S2_bc02__testmultiplegenomes.RAST.CDS.1762) and Psychrobacter_glaciei_S2_bc02__testmultiplegenomes.RAST.CDS.1765 and Psychrobacter_glaciei_S2_bc02__testmultiplegenomes.RAST.CDS.1761 and Psychrobacter_glaciei_S2_bc02__testmultiplegenomes.RAST.CDS.1771 and Psychrobacter_glaciei_S2_bc02__testmultiplegenomes.RAST.CDS.1764) or Psychrobacter_glaciei_S2_bc02__testmultiplegenomes.RAST.CDS.1769
Subsystem: ATP biosynthesis

1. S dihydroorotate quinone oxidoreductase, EC 1.3.3.1, 1.3.5.2
   dhor_S + Ubiquinone-8 -> Orotate + Ubiquinol-8  (cytosol)
   Genes: Psychrobacter_glaciei_S2_bc02__testmultiplegenomes.RAST.CDS.706
Subsystem: superpathway of histidine, purine, and pyrimidine biosynthesis

1. lauroyl CoA hydrolase, EC 3.1.2.2
   H2O + Dodecanoyl-CoA (n-C12:0CoA) -> H+ + CoA + Dodecanoate (n-C12:0)  (cytosol)
   Genes: Psychrobacter_glaciei_S2_bc02__testmultiplegenomes.RAST.CDS.1712 or Psychrobacter_glaciei_S2_bc02__testmultiplegenomes.RAST.CDS.1711
Subsystem: sporopollenin precursors biosynthesis

1. Stearoyl CoA hydrolase, EC 3.1.2.2
   H2O + Stearoyl-CoA (n-C18:0CoA) -> H+ + CoA + Octadecanoate (n-C18:0)  (cytosol)
   Genes: Psychrobacter_glaciei_S2_bc02__testmultiplegenomes.RAST.CDS.1711 or Psychrobacter_glaciei_S2_bc02__testmultiplegenomes.RAST.CDS.1712
Subsystem: Biosynthesis of unsaturated fatty acids

1. sn glycerol 3 phosphate ubiquinone 8 oxidoreductase, EC 1.1.5.3, 1.1.99.5
   Glycerol 3-phosphate + Ubiquinone-8 -> Dihydroxyacetone phosphate + Ubiquinol-8  (cytosol)
   Genes: Psychrobacter_glaciei_S2_bc02__testmultiplegenomes.RAST.CDS.1991
2. anaerobic glycerol 3 phosphate dehydrogenase, EC 1.1.5.3, 1.1.99.5
   Glycerol 3-phosphate + 2-Demethylmenaquinone 8 -> Dihydroxyacetone phosphate + 2-Demethylmenaquinol 8  (cytosol)
   Genes: Psychrobacter_glaciei_S2_bc02__testmultiplegenomes.RAST.CDS.1991
Subsystem: glycerol-3-phosphate to cytochrome bo oxidase electron transfer

1. RXN0 5118c, EC 2.4.-.-
   3 H+ + ADP-L-glycero-D-manno-heptose + KDO(2)-lipid (A) -> ADP + Heptosyl-kdo2-lipidA  (cytosol)
   Genes: unknown gene
2. RXN0 5061c, EC 2.-.-.-
   ADP-L-glycero-D-manno-heptose + Heptosyl-kdo2-lipidA -> ADP + Heptosyl-heptosyl-kdo2-lipidA  (cytosol)
   Genes: unknown gene
Subsystem: Lipid A-core biosynthesis (E. coli K-12)

1. DLACTDEHYDROGFAD RXNcmetaexpCPD 9956, EC 1.1.-.-, 1.1.2.4, 1.1.5.-
   D-Lactate + Ubiquinone-8 -> Pyruvate + Ubiquinol-8  (cytosol)
   Genes: Psychrobacter_glaciei_S2_bc02__testmultiplegenomes.RAST.CDS.3164
Subsystem: superpathway of methylglyoxal degradation

1. dihydronicotinamide adenine dinucleotide coenzyme Q reductase, EC 1.6.5.2, 1.6.5.3, 1.6.5.9
   H+ + NADH + Ubiquinone-8 -> NAD+ + Ubiquinol-8  (cytosol)
   Genes: Psychrobacter_glaciei_S2_bc02__testmultiplegenomes.RAST.CDS.490 or Psychrobacter_glaciei_S2_bc02__testmultiplegenomes.RAST.CDS.2099 or (Psychrobacter_glaciei_S2_bc02__testmultiplegenomes.RAST.CDS.2000 or Psychrobacter_glaciei_S2_bc02__testmultiplegenomes.RAST.CDS.2001 or Psychrobacter_glaciei_S2_bc02__testmultiplegenomes.RAST.CDS.1999 or Psychrobacter_glaciei_S2_bc02__testmultiplegenomes.RAST.CDS.1998) or Psychrobacter_glaciei_S2_bc02__testmultiplegenomes.RAST.CDS.36
2. fumarate reductase complex ie FRD involved in anaerobic respiration repressed in aerobic respiration, EC 1.3.5.1, 1.3.99.1
   Succinate + Ubiquinone-8 -> Fumarate + Ubiquinol-8  (cytosol)
   Genes: ((Psychrobacter_glaciei_S2_bc02__testmultiplegenomes.RAST.CDS.2134 or Psychrobacter_glaciei_S2_bc02__testmultiplegenomes.RAST.CDS.2133) and Psychrobacter_glaciei_S2_bc02__testmultiplegenomes.RAST.CDS.2132) or Psychrobacter_glaciei_S2_bc02__testmultiplegenomes.RAST.CDS.2137 or (Psychrobacter_glaciei_S2_bc02__testmultiplegenomes.RAST.CDS.2136 or Psychrobacter_glaciei_S2_bc02__testmultiplegenomes.RAST.CDS.2135)
Subsystem: aerobic respiration I (cytochrome c)

1. acyl CoA sn glycerol 3 phosphate 1 O acyltransferase, EC 2.3.1.15
   Glycerol 3-phosphate + Stearoyl-CoA (n-C18:0CoA) -> CoA + 1-octadecanoyl-sn-glycerol 3-phosphate  (cytosol)
   Genes: Psychrobacter_glaciei_S2_bc02__testmultiplegenomes.RAST.CDS.2185 or Psychrobacter_glaciei_S2_bc02__testmultiplegenomes.RAST.CDS.2184
Subsystem: superpathway of phospholipid biosynthesis I (bacteria)

1. 4 amino 5 aminomethyl 2 methylpyrimidine aminohydrolase, EC 3.5.99.2
   H2O + H+ + (4-amino-2-methylpyrimidin-5-yl)methanaminium <-> Ammonium + 4-Amino-5-hydroxymethyl-2-methylpyrimidine  (cytosol)
   Genes: Psychrobacter_glaciei_S2_bc02__testmultiplegenomes.RAST.CDS.813
Subsystem: base-degraded thiamine salvage

1. thiamin phosphate synthase, EC 2.5.1.3
   2 H+ + 2-Methyl-4-amino-5-hydroxymethylpyrimidine diphosphate + 2-[(2R,5Z)-2-Carboxy-4-methylthiazol-5(2H)-ylidene]ethyl phosphate -> Diphosphate + CO2 + Thiamin monophosphate  (cytosol)
   Genes: Psychrobacter_glaciei_S2_bc02__testmultiplegenomes.RAST.CDS.2969 or Psychrobacter_glaciei_S2_bc02__testmultiplegenomes.RAST.CDS.2968
Subsystem: thiamine diphosphate biosynthesis I (E. coli)

1. octanoyl GcvH transferase, EC 2.3.1.181
   Octanoyl-ACP (n-C8:0ACP) + Gcv-H <-> H+ + ACP + N(6)-octanoyl-L-lysine residue  (cytosol)
   Genes: Psychrobacter_glaciei_S2_bc02__testmultiplegenomes.RAST.CDS.724
Subsystem: lipoate biosynthesis and incorporation III (Bacillus)

1. RXN 8243c
   Hydrogen peroxide + 6-Amino-2-oxohexanoate -> H2O + CO2 + 5-Aminopentanoate  (cytosol)
   Genes: unknown gene
Subsystem: L-lysine degradation VII

1. molybdenum cofactor cytidylyltransferase, EC 2.7.7.76
   CTP + Mo-molybdopterin <-> Diphosphate + MCD  (cytosol)
   Genes: Psychrobacter_glaciei_S2_bc02__testmultiplegenomes.RAST.CDS.1280
Subsystem: cytidylyl molybdenum cofactor biosynthesis

1. thiazole synthase, EC 2.8.1.10
   2 H2O + H+ + 2-[(2R,5Z)-2-Carboxy-4-methylthiazol-5(2H)-ylidene]ethyl phosphate + C-terminal Gly-Gly residue -> 1-deoxy-D-xylulose 5-phosphate + imogly + C-terminal Gly-NH-CH(2)-C(O)SH residue  (cytosol)
   Genes: Psychrobacter_glaciei_S2_bc02__testmultiplegenomes.RAST.CDS.2358
Subsystem: thiazole biosynthesis II (aerobic bacteria)

1. L lysine 8 amino 7 oxononanoate aminotransferase, EC 2.6.1.105
   L-Lysine + 8-Amino-7-oxononanoate <-> 7,8-Diaminononanoate + L 2 Aminoadipate 6 semialdehyde  (cytosol)
   Genes: Psychrobacter_glaciei_S2_bc02__testmultiplegenomes.RAST.CDS.2512
Subsystem: biotin biosynthesis II

1. R_rxn42682, EC 1.14.13.195
   O2 + NADPH + Ornithine <-> H2O + NADP+ + (2S)-2-azaniumyl-5-(hydroxyamino)pentanoate  (cytosol)
   Genes: Psychrobacter_glaciei_S2_bc02__testmultiplegenomes.RAST.CDS.517
Subsystem: pyoverdine I biosynthesis

1. arsenite proton antiport
   H+ [extracellular space] + Arsenite [cytosol] <-> H+ [cytosol] + Arsenite [extracellular space]
   Genes: Psychrobacter_glaciei_S2_bc02__testmultiplegenomes.RAST.CDS.673 or Psychrobacter_glaciei_S2_bc02__testmultiplegenomes.RAST.CDS.672
Subsystem: arsenic detoxification (yeast)

1. R_rxn43581, EC 1.17.7.3
   H2O + 1-hydroxy-2-methyl-2-(E)-butenyl 4-diphosphate + Oxidized-flavodoxins <-> 2 H+ + 2-C-methyl-D-erythritol 2,4-cyclodiphosphate + Reduced-flavodoxins  (cytosol)
   Genes: Psychrobacter_glaciei_S2_bc02__testmultiplegenomes.RAST.CDS.2878
Subsystem: methylerythritol phosphate pathway I

1. R_rxn46184, EC 1.2.7.12
   H2O + 2 Oxidized ferredoxin + Formyl-methanofurans <-> H+ + CO2 + 2 Reduced ferredoxin + Methanofurans  (cytosol)
   Genes: Psychrobacter_glaciei_S2_bc02__testmultiplegenomes.RAST.CDS.2112
Subsystem: methanogenesis from H2 and CO2